A KEGG organism pathway
Organism: Methylovulum psychrotolerans (Prokaryotes > Bacteria > other Gammaproteobacteria > Methylovulum)
Derived from the reference map by orthology, which does not show that the pathway is active here.

[Reaction sequence 1 (genes listed for only part of it)]
(1) Chorismate <=> 4-Hydroxybenzoate. 4-Hydroxybenzoate + Pyruvate <=> Chorismate (R01302, EC 4.1.3.40). Catalysed by chorismate lyase: CEK71_19910.
(2) 4-Hydroxybenzoate + all-trans-Polyprenyl diphosphate => 4-Hydroxy-3-polyprenylbenzoate. all-trans-Polyprenyl diphosphate + 4-Hydroxybenzoate <=> 4-Hydroxy-3-polyprenylbenzoate + Diphosphate (R05000, EC 2.5.1.39). Catalysed by 4-hydroxybenzoate polyprenyltransferase: CEK71_10760.
(3) 4-Hydroxy-3-polyprenylbenzoate => 2-Polyprenylphenol. 2-Polyprenylphenol + CO2 <=> 4-Hydroxy-3-polyprenylbenzoate (R04985, EC 4.1.1.98). Catalysed by 4-hydroxy-3-polyprenylbenzoate decarboxylase: CEK71_07325; flavin prenyltransferase: CEK71_10325.
(4) 2-Polyprenylphenol => 2-Polyprenyl-6-hydroxyphenol. Reaction R08768. No gene is listed for this step.
(5) 2-Polyprenyl-6-hydroxyphenol => 2-Polyprenyl-6-methoxyphenol. 2-Polyprenyl-6-hydroxyphenol + S-Adenosyl-L-methionine <=> 2-Polyprenyl-6-methoxyphenol + S-Adenosyl-L-homocysteine (R08769, EC 2.1.1.222). Catalysed by 2-polyprenyl-6-hydroxyphenyl methylase / 3-demethylubiquinone-9 3-methyltransferase: CEK71_10225.
(6) 2-Polyprenyl-6-methoxyphenol => 2-Methoxy-6-all-trans-polyprenyl-1,4-benzoquinol. 2-Polyprenyl-6-methoxyphenol + Oxygen <=> 2-Methoxy-6-all-trans-polyprenyl-1,4-benzoquinol + H2O (R12658, EC 1.14.13.-). Catalysed by 2-octaprenyl-6-methoxyphenol hydroxylase: CEK71_04695.
(7) 2-Methoxy-6-all-trans-polyprenyl-1,4-benzoquinol => 5-Methoxy-2-methyl-3-(all-trans-polyprenyl)benzene-1,4-diol. S-Adenosyl-L-methionine + 2-Methoxy-6-all-trans-polyprenyl-1,4-benzoquinol <=> S-Adenosyl-L-homocysteine + 5-Methoxy-2-methyl-3-(all-trans-polyprenyl)benzene-1,4-diol (R09737, EC 2.1.1.201). Catalysed by demethylmenaquinone methyltransferase / 2-methoxy-6-polyprenyl-1,4-benzoquinol methylase: CEK71_16125.
(8) 5-Methoxy-2-methyl-3-(all-trans-polyprenyl)benzene-1,4-diol => 3-Demethylubiquinol. 5-Methoxy-2-methyl-3-(all-trans-polyprenyl)benzene-1,4-diol + Reduced acceptor + Oxygen <=> 3-Demethylubiquinol + Acceptor + H2O (R12067, EC 1.14.99.60). Catalysed by 3-demethoxyubiquinol 3-hydroxylase: ubiF (CEK71_16530); 3-demethoxyubiquinol 3-hydroxylase: CEK71_17470.
(9) 3-Demethylubiquinol => Ubiquinol. S-Adenosyl-L-methionine + 3-Demethylubiquinol <=> S-Adenosyl-L-homocysteine + Ubiquinol (R12657, EC 2.1.1.64). Catalysed by 2-polyprenyl-6-hydroxyphenyl methylase / 3-demethylubiquinone-9 3-methyltransferase: CEK71_10225.

[Further reactions]
Demethylmenaquinol => Menaquinol. Demethylmenaquinol + S-Adenosyl-L-methionine <=> Menaquinol + S-Adenosyl-L-homocysteine (R09736, EC 2.1.1.163). Catalysed by demethylmenaquinone methyltransferase / 2-methoxy-6-polyprenyl-1,4-benzoquinol methylase: CEK71_16125.
Phylloquinone => Phylloquinol. Phylloquinone + NADH + H+ <=> Phylloquinol + NAD+ (R03816, EC 1.6.5.2). Catalysed by NAD(P)H dehydrogenase (quinone): wrbA (CEK71_10765); NAD(P)H dehydrogenase (quinone): CEK71_20600.
Links 2-Polyprenyl-3-methyl-6-methoxy-1,4-benzoquinone and 2-Polyprenyl-3-methyl-5-hydroxy-6-methoxy-1,4-benzoquinone. 2-Polyprenyl-3-methyl-6-methoxy-1,4-benzoquinone + Reduced acceptor + Oxygen <=> 2-Polyprenyl-3-methyl-5-hydroxy-6-methoxy-1,4-benzoquinone + Acceptor + H2O (R08775, EC 1.14.13.-). Catalysed by 3-demethoxyubiquinol 3-hydroxylase: ubiF; 3-demethoxyubiquinol 3-hydroxylase: CEK71_17470.
Menaquinone => Menaquinol. Menaquinone + H+ + NADH <=> Menaquinol + NAD+ (R02964, EC 1.6.5.2). Catalysed by NAD(P)H dehydrogenase (quinone): wrbA; NAD(P)H dehydrogenase (quinone): CEK71_20600.
2-Polyprenyl-6-methoxyphenol + Oxygen <=> 2-Polyprenyl-6-methoxy-1,4-benzoquinone + H2O (R08773, EC 1.14.13.-). Catalysed by 2-octaprenyl-6-methoxyphenol hydroxylase: CEK71_04695.
2-Polyprenyl-6-methoxy-1,4-benzoquinone + S-Adenosyl-L-methionine <=> 2-Polyprenyl-3-methyl-6-methoxy-1,4-benzoquinone + S-Adenosyl-L-homocysteine (R08774). Catalysed by demethylmenaquinone methyltransferase / 2-methoxy-6-polyprenyl-1,4-benzoquinol methylase: CEK71_16125.

Name of this pathway: Ubiquinone and other terpenoid-quinone biosynthesis - Methylovulum psychrotolerans
KEGG pathway mpsy00130
Class: Metabolism > Metabolism of cofactors and vitamins
